Organism: Vigna angularis
Source: PlantRegMap
Method: promoter scan with the factor's binding motif, no further support

Genes with the motif in their promoter (269):
Vang0618s00020, Vang0404s00060, Vang0021ss01690, Vang0071ss00670, Vang01g17980, Vang03g13880, Vang03g14250, Vang10g04440, Vang02g14540, Vang11g13030, Vang0038s00230, Vang01g11870, Vang02g06200, Vang1064s00010, Vang0109s00280, Vang01g11080, Vang09g08200, Vang0330s00050, Vang07g04000, Vang0021ss02100, Vang04g10830, Vang0262s00130, Vang04g17160, Vang03g02230, Vang06g04820,
Vang02g10430, Vang0087s00510, Vang0332s00060, Vang0026ss00100, Vang0689s00050, Vang0803s00010, Vang0071ss00520, Vang03g02360, Vang0790s00030, Vang1201s00010, Vang11g00190, Vang0804s00020, Vang0263s00090, Vang03g13720, Vang03g01280, Vang11g00270, Vang0004ss00060, Vang0069ss00010, Vang0732s00020, Vang11g03370, Vang0533s00030, Vang03g08380, Vang0058ss00240, Vang0026ss00020, Vang11g04140,
Vang03g04890, Vang04g10810, Vang08g00940, Vang06g23480, Vang04g04450, Vang0021ss02280, Vang0709s00020, Vang0057ss00170, Vang04g01990, Vang0378s00010, Vang01g05840, Vang06g24220, Vang06g23110, Vang0412s00010, Vang0051s00470, Vang0190s00090, Vang02g14490, Vang08g01400, Vang0206s00150, Vang0300s00110, Vang06g18230, Vang03g15270, Vang11g06650, Vang04g11590, Vang0065s00100,
Vang02g10960, Vang01g17330, Vang01g08100, Vang10g02170, Vang09g04230, Vang0197s00130, Vang0134s00310, Vang11g02350, Vang06g12590, Vang0337s00240, Vang0300s00090, Vang09g03900, Vang0051s00090, Vang0164s00310, Vang03g08070, Vang02g08120, Vang0182s00610, Vang0556s00110, Vang0022ss03120, Vang0827s00030, Vang06g13180, Vang0790s00020, Vang04g16070, Vang0062ss00680, Vang11g01380,
Vang07g04350, Vang06g18960, Vang0412s00070, Vang06g12100, Vang0286s00040, Vang05g01470, Vang0221s00190, Vang0041s00140, Vang0004ss00680, Vang0665s00020, Vang03g16740, Vang09g05660, Vang0058ss00800, Vang0041ss00620, Vang02g09770, Vang06g18760, Vang0236s00350, Vang05g08880, Vang0260s00120, Vang0179s00130, Vang0580s00050, Vang0112s00260, Vang0109s00080, Vang0570s00070, Vang0103s00050,
Vang0076s00390, Vang08g02490, Vang0692s00030, Vang0010ss00060, Vang10g06950, Vang09g06060, Vang0687s00020, Vang10g04700, Vang0041ss00180, Vang11g07010, Vang01g18310, Vang04g16090, Vang06g12340, Vang0347s00010, Vang09g08810, Vang01g19010, Vang0159s00370, Vang0844s00010, Vang0172s00600, Vang11g03090, Vang0309s00150, Vang03g07320, Vang0378s00050, Vang0022ss03030, Vang0039ss01530,
Vang07g00990, Vang0071ss00510, Vang05g00600, Vang0595s00030, Vang10g02380, Vang0565s00030, Vang0393s00090, Vang05g04680, Vang1523s00010, Vang06g01590, Vang0787s00010, Vang0492s00040, Vang06g17590, Vang0057ss00410, Vang02g09920, Vang06g17570, Vang0041ss00850, Vang04g08950, Vang03g00250, Vang07g02620, Vang0820s00040, Vang06g25730, Vang03g00430, Vang04g00620, Vang08g05000,
Vang06g22160, Vang01g08090, Vang0397s00090, Vang04g08990, Vang0429s00040, Vang01g12060, Vang06g05050, Vang06g20160, Vang0071ss00250, Vang03g02250, Vang0026ss00130, Vang01g10980, Vang06g22730, Vang0412s00090, Vang0387s00140, Vang03g11690, Vang05g03750, Vang0010ss01590, Vang04g11040, Vang01g17500, Vang0017s00520, Vang0126s00040, Vang06g14530, Vang0268s00390, Vang0544s00020,
Vang0041ss00510, Vang0183s00030, Vang0578s00120, Vang0134s00340, Vang0295s00100, Vang03g04160, Vang11g13060, Vang05g02450, Vang06g00800, Vang11g13370, Vang11g17920, Vang05g06430, Vang0029ss00090, Vang0694s00050, Vang09g03980, Vang08g00780, Vang11g05300, Vang02g15300, Vang0363s00010, Vang0669s00050, Vang08g01720, Vang01g16500, Vang0029ss00370, Vang01g01200, Vang09g00520,
Vang0017s00100, Vang10g02340, Vang0033ss00080, Vang11g13700, Vang06g00030, Vang0394s00090, Vang0039ss00790, Vang0041s00210, Vang02g14250, Vang06g15930, Vang02g02280, Vang01g14280, Vang0259s00130, Vang09g02740, Vang0309s00160, Vang0010ss01720, Vang0694s00040, Vang04g00540, Vang0260s00200, Vang05g06490, Vang0057ss00240, Vang0529s00020, Vang06g10210, Vang0143s00170, Vang06g06190,
Vang10g06170, Vang0374s00130, Vang06g23810, Vang11g18620, Vang1002s00020, Vang05g01800, Vang0754s00020, Vang05g10420, Vang02g15800, Vang07g07310, Vang06g21000, Vang06g20570, Vang0309s00110, Vang0319s00070, Vang0013ss01030, Vang0069ss00650, Vang10g00450, Vang09g03680, Vang0057ss01190

Regulon: Vang02g10700 targets
